MapMan bin: Chromatin organisation > nucleosome remodeling > ETL1 chromatin remodeling complex
Species: Solanum tuberosum
Database: MapMan bin assignment (Mercator4 v7, UniTato)
Identifier: 11.4.6
Parent bin: Chromatin organisation > nucleosome remodeling
Child terms with annotated genes: Chromatin organisation > nucleosome remodeling > ETL1 chromatin remodeling complex > ATPase component *(Etl1) (1)

Chromatin organisation > nucleosome remodeling > ETL1 chromatin remodeling complex > ATPase component *(Etl1) (1):
Soltu.DM.02G001630
